Organism: Capnocytophaga sputigena ATCC 33612
Category: Metabolite Pathway / Metabolic
Propagated by homology from SMP0002113

Description
The degradation of D-serine begins with the transport of D-serine into the cytosol through a cycA. Once in the cytosol D-serine reacts with ammonia-lyase resulting in the release of a hydrogen ion, water and a 2-aminoprop-2-enoate. This compound in turn reacts spontaneously to produces 2-iminipropanoate. This compound in turn reacts with water and hydrogen ion spontaneously resulting in the release of ammonium and apyruvate.

Reactions among these elements
1. 2-Aminoacrylic acid => 2-iminopropanoate
2. 2-iminopropanoate + Water + Hydrogen Ion => Ammonium + Pyruvic acid

Compounds and other labels in the diagram
2-Aminoacrylic acid; 2-iminopropanoate; 4Fe-4S; Ammonium; D-Serine; Hydrogen Ion; L-Serine; Pyruvic acid; Water

Pathway: D-Serine Degradation (SMP0336664)